A KEGG organism pathway
Organism: Streptomyces griseoincarnatus (Prokaryotes > Bacteria > Actinomycetota > Streptomyces)
Projected from a reference pathway through KEGG orthologs, so not all of it need apply to this organism.

## Reactions
  L-Selenocysteine => L-Alanine + Hydrogen selenide. L-Selenocysteine + Reduced acceptor <=> Hydrogen selenide + L-Alanine + Acceptor (R03599, EC 4.4.1.16). Catalysed by cysteine desulfurase / selenocysteine lyase: UBV09_00745, UBV09_07890.
  Selenate => Adenylyl selenate. ATP + Selenate <=> Diphosphate + Adenylyl selenate (R04929, EC 2.7.7.4). Catalysed by sulfate adenylyltransferase subunit 1: UBV09_26995; sulfate adenylyltransferase subunit 2: cysD (UBV09_27000).
  Se-Methyl-L-selenocysteine => Methaneselenol. Se-Methyl-L-selenocysteine + H2O <=> Pyruvate + Ammonia + Methaneselenol (R09366, EC 4.4.1.1). Catalysed by cystathionine gamma-lyase: UBV09_16675.
  L-Selenocysteine => L-Selenocystathionine. O-Phosphorylhomoserine + L-Selenocysteine <=> L-Selenocystathionine + Orthophosphate (R04944, EC 2.5.1.48). Catalysed by cystathionine gamma-synthase: UBV09_21405.
  L-Selenocystathionine => Selenohomocysteine. L-Selenocystathionine + H2O <=> Selenohomocysteine + Ammonia + Pyruvate (R04941, EC 4.4.1.13). Catalysed by cysteine-S-conjugate beta-lyase: UBV09_31530.
  Selenohomocysteine => L-Selenomethionine. Selenohomocysteine + 5-Methyltetrahydropteroyltri-L-glutamate <=> L-Selenomethionine + Tetrahydropteroyltri-L-glutamate (R09365, EC 2.1.1.13). Catalysed by 5-methyltetrahydrofolate--homocysteine methyltransferase: metH (UBV09_06540), metH (UBV09_33245).
  L-Selenomethionine => Methaneselenol. L-Selenomethionine + H2O <=> Methaneselenol + Ammonia + 2-Oxobutanoate (R04770, EC 4.4.1.1, 4.4.1.11). Catalysed by cystathionine gamma-lyase: UBV09_16675; methionine-gamma-lyase: UBV09_04675.
  L-Selenomethionine => Selenomethionyl-tRNA(Met). ATP + L-Selenomethionine + tRNA(Met) <=> AMP + Diphosphate + Selenomethionyl-tRNA(Met) (R04773, EC 6.1.1.10). Catalysed by methionyl-tRNA synthetase: metG (UBV09_17310).
  L-Selenocysteine => L-Selenocystathionine. O-Succinyl-L-homoserine + L-Selenocysteine <=> L-Selenocystathionine + Succinate (R04946, EC 2.5.1.48). Catalysed by cystathionine gamma-synthase: UBV09_21405.
  Selenite => Hydrogen selenide. Hydrogen selenide + 3 NADP+ + 3 H2O <=> Selenite + 3 NADPH + 5 H+ (R03596, EC 1.8.1.9). Catalysed by thioredoxin reductase (NADPH): UBV09_02940, trxB (UBV09_16825).
  Methylselenic acid => Methaneselenol. 2 NADPH + 2 H+ + Methylselenic acid <=> 2 NADP+ + 2 H2O + Methaneselenol (R09372, EC 1.8.1.9). Catalysed by thioredoxin reductase (NADPH): UBV09_02940, trxB.

Name of this pathway: Selenocompound metabolism - Streptomyces griseoincarnatus
KEGG pathway sgro00450
Class: Metabolism > Metabolism of other amino acids
